Arginine and proline metabolism in Corynebacterium caspium DSM 44850
Subsystem of EMBL GEMs Corynebacterium caspium DSM 44850, a genome-scale metabolic model of Corynebacterium caspium DSM 44850. It holds 19 reactions and 14 genes.
The model file names no subsystems; reactions are grouped by the subsystem or pathway that their identifiers have in BiGG, VMH, KEGG or MetaCyc, so a group may be only a fragment of its pathway.

1. Acetylornithine deacetylase (ACODA), EC 3.5.1.16
   N2-Acetyl-L-ornithine + H2O -> Acetate + Ornithine  (cytosol)
   Genes: WP_018340628.1

2. Ornithine carbamoyltransferase (OCBT), EC 2.1.3.3
   Carbamoyl phosphate + Ornithine <-> L-Citrulline + H+ + Phosphate  (cytosol)
   Genes: WP_018340914.1

3. Argininosuccinate synthase (ARGSS), EC 6.3.4.5
   L-Aspartate + ATP + L-Citrulline -> AMP + N(omega)-(L-Arginino)succinate + H+ + Diphosphate  (cytosol)
   Genes: WP_018340912.1

4. Argininosuccinate lyase (ARGSL), EC 4.3.2.1
   N(omega)-(L-Arginino)succinate <-> L-Arginine + Fumarate  (cytosol)
   Genes: WP_018340911.1

5. Acetylornithine transaminase (ACOTA), EC 2.6.1.11
   N2-Acetyl-L-ornithine + 2-Oxoglutarate <-> N-Acetyl-L-glutamate 5-semialdehyde + L-Glutamate  (cytosol)
   Genes: WP_018340915.1

6. N-acetyl-g-glutamyl-phosphate reductase (AGPR), EC 1.2.1.38
   N-Acetyl-L-glutamate 5-semialdehyde + NADP+ + Phosphate <-> N-Acetyl-L-glutamyl 5-phosphate + H+ + NADPH  (cytosol)
   Genes: WP_018340918.1

7. N-acetylornithine deacetylase (NACODA)
   N-Acetyl-L-glutamate 5-semialdehyde + H2O -> Acetate + L-Glutamate 5-semialdehyde  (cytosol)
   Genes: WP_018340628.1

8. L-glutamate 5-semialdehyde dehydratase (spontaneous) (G5SADs)
   L-Glutamate 5-semialdehyde -> 1-Pyrroline-5-carboxylate + H+ + H2O  (cytosol)
   Genes: none (spontaneous)

9. 1-pyrroline-5-carboxylate dehydrogenase (P5CD), EC 1.5.1.12
   1-Pyrroline-5-carboxylate + 2 H2O + NAD+ -> L-Glutamate + H+ + NADH  (cytosol)
   Genes: WP_083900473.1

10. N-acetylglutamate synthase (ACGS), EC 2.3.1.1
   Acetyl-CoA + L-Glutamate -> N-Acetyl-L-glutamate + CoA + H+  (cytosol)
   Genes: WP_018340349.1 or WP_018340917.1

11. Acetylglutamate kinase (ACGK), EC 2.7.2.8
   N-Acetyl-L-glutamate + ATP -> N-Acetyl-L-glutamyl 5-phosphate + ADP  (cytosol)
   Genes: WP_018340916.1

12. Glutamate 5-kinase (GLU5K), EC 2.7.2.11
   ATP + L-Glutamate -> ADP + L-Glutamate 5-phosphate  (cytosol)
   Genes: WP_018341268.1

13. Glutamate-5-semialdehyde dehydrogenase (G5SD), EC 1.2.1.41
   L-Glutamate 5-phosphate + H+ + NADPH -> L-Glutamate 5-semialdehyde + NADP+ + Phosphate  (cytosol)
   Genes: WP_018341266.1

14. Glutamate 5 semialdehyde dehydrogenase (G5SD2), EC 1.2.1.41
   L-Glutamate 5-phosphate + H+ + NADH -> L-Glutamate 5-semialdehyde + NAD+ + Phosphate  (cytosol)
   Genes: WP_018341266.1

15. Pyrroline-5-carboxylate reductase (P5CR), EC 1.5.1.2
   1-Pyrroline-5-carboxylate + 2 H+ + NADPH -> NADP+ + L-Proline  (cytosol)
   Genes: WP_018340229.1

16. Proline dehydrogenase (PROD2), EC 1.5.99.8
   FAD + L-Proline -> 1-Pyrroline-5-carboxylate + FADH2 + H+  (cytosol)
   Genes: WP_083900473.1

17. Pyrroline-5-carboxylate reductase(nadh) (P5CRx), EC 1.5.99.8
   1-Pyrroline-5-carboxylate + 2 H+ + NADH -> NAD+ + L-Proline  (cytosol)
   Genes: WP_018340229.1

18. Carbamoyl-phosphate synthase (glutamine-hydrolysing) (CBPS), EC 6.3.5.5
   2 ATP + L-Glutamine + H2O + Bicarbonate -> 2 ADP + Carbamoyl phosphate + L-Glutamate + 2 H+ + Phosphate  (cytosol)
   Genes: WP_018339848.1

19. Succinate-semialdehyde dehydrogenase (NAD) (SSALx), EC 1.2.1.24
   H2O + NAD+ + Succinic semialdehyde -> 2 H+ + NADH + Succinate  (cytosol)

Genes: WP_018340916.1, WP_018340349.1, WP_018340917.1, WP_018340628.1, WP_018340915.1, WP_018340918.1, WP_018340911.1, WP_018340912.1, WP_018339848.1, WP_018341266.1, WP_018341268.1, WP_018340914.1, WP_083900473.1, WP_018340229.1